MapMan bin: Amino acid metabolism > biosynthesis > glutamate family > glutamate-derived amino acids > gamma-aminobutyrate (GABA)
Species: Chara braunii
Database: MapMan bin assignment (PLAZA 5.0)
Identifier: 4.1.1.1.3
Parent bin: Amino acid metabolism > biosynthesis > glutamate family > glutamate-derived amino acids
Child terms with annotated genes: Amino acid metabolism > biosynthesis > glutamate family > glutamate-derived amino acids > gamma-aminobutyrate (GABA) > glutamate decarboxylase (6)

Amino acid metabolism > biosynthesis > glutamate family > glutamate-derived amino acids > gamma-aminobutyrate (GABA) > glutamate decarboxylase (6):
CBR_g12535, CBR_g20356, CBR_g25815, CBR_g25818, CBR_g49684, CBR_g54059
